Alanine, aspartate and glutamate metabolism - Corynebacterium marinum
KEGG pathway cmq00250
Organism: Corynebacterium marinum (Prokaryotes > Bacteria > Actinomycetota > Corynebacterium)
Projected from a reference pathway through KEGG orthologs, so not all of it need apply to this organism.
Class: Metabolism > Amino acid metabolism

## GABA (gamma-Aminobutyrate) shunt (module M00027, partly present)
(1) L-Glutamate => 4-Aminobutanoate. Reaction R00261. No gene is listed for this step.
(2) 4-Aminobutanoate <=> Succinate semialdehyde. 4-Aminobutanoate + 2-Oxoglutarate <=> Succinate semialdehyde + L-Glutamate (R01648, EC 2.6.1.19). Catalysed by 4-aminobutyrate aminotransferase / (S)-3-amino-2-methylpropionate transaminase / 5-aminovalerate transaminase: gabT (B840_03585).
(3) Succinate semialdehyde => Succinate. Succinate semialdehyde + NAD+ + H2O <=> Succinate + NADH + H+ (R00713, EC 1.2.1.16). Catalysed by succinate-semialdehyde dehydrogenase / glutarate-semialdehyde dehydrogenase: gabD3 (B840_03580), gabD2 (B840_03310), gabD1 (B840_00430). Alternatively: Succinate semialdehyde + NADP+ + H2O <=> Succinate + NADPH + H+ (R00714, EC 1.2.1.16, 1.2.1.79). Catalysed by succinate-semialdehyde dehydrogenase / glutarate-semialdehyde dehydrogenase: gabD3, gabD2, gabD1.

## Further reactions
* L-Glutamate <=> Ammonia + 2-Oxoglutarate. L-Glutamate + NADP+ + H2O <=> 2-Oxoglutarate + Ammonia + NADPH + H+ (R00248, EC 1.4.1.13, 1.4.1.4). Catalysed by glutamate dehydrogenase (NADP+): gdh (B840_08015); glutamate synthase (NADPH) large chain: gltB (B840_00750); glutamate synthase (NADPH) small chain: gltD (B840_00755).
* L-Glutamine + 2-Oxoglutarate => L-Glutamate. 2 L-Glutamate + NADP+ <=> L-Glutamine + 2-Oxoglutarate + NADPH + H+ (R00114, EC 1.4.1.13). Catalysed by glutamate synthase (NADPH) large chain: gltB; glutamate synthase (NADPH) small chain: gltD.
* L-Glutamate => L-Glutamine. ATP + L-Glutamate + Ammonia <=> ADP + Orthophosphate + L-Glutamine (R00253, EC 6.3.1.2). Catalysed by glutamine synthetase: glnA1 (B840_08585), glnA2 (B840_08630), glnA3 (B840_08710).
* L-Glutamine => Ammonia + L-Glutamate. L-Glutamine + H2O <=> L-Glutamate + Ammonia (R00256, EC 3.5.1.2, 6.3.5.5). Catalysed by glutaminase: glsA (B840_10095); carbamoyl-phosphate synthase large subunit: carB (B840_06730); carbamoyl-phosphate synthase small subunit: carA (B840_06735); phosphoribosylformylglycinamidine synthase subunit PurQ / glutaminase: purQ (B840_10625).
* L-Glutamine => Carbamoyl phosphate. 2 ATP + L-Glutamine + HCO3- + H2O <=> 2 ADP + Orthophosphate + L-Glutamate + Carbamoyl phosphate (R00575, EC 6.3.5.5). Catalysed by carbamoyl-phosphate synthase large subunit: carB; carbamoyl-phosphate synthase small subunit: carA.
* L-Glutamine => D-Glucosamine 6-phosphate. L-Glutamine + D-Fructose 6-phosphate <=> L-Glutamate + D-Glucosamine 6-phosphate (R00768, EC 2.6.1.16). Catalysed by glutamine---fructose-6-phosphate transaminase (isomerizing): glmS (B840_02130).
* L-Glutamine => 5-Phosphoribosylamine. 5-Phosphoribosylamine + Diphosphate + L-Glutamate <=> L-Glutamine + 5-Phospho-alpha-D-ribose 1-diphosphate + H2O (R01072, EC 2.4.2.14). Catalysed by amidophosphoribosyltransferase: purF (B840_10590).
* (S)-1-Pyrroline-5-carboxylate <=> L-Glutamate. (S)-1-Pyrroline-5-carboxylate + NAD+ + 2 H2O <=> L-Glutamate + NADH + H+ (R00707, EC 1.2.1.88). Catalysed by RHH-type transcriptional regulator, proline utilization regulon repressor / proline dehydrogenase / delta 1-pyrroline-5-carboxylate dehydrogenase: B840_11380.
* (S)-1-Pyrroline-5-carboxylate <=> L-Glutamate. (S)-1-Pyrroline-5-carboxylate + NADP+ + 2 H2O <=> L-Glutamate + NADPH + H+ (R00708, EC 1.2.1.88). Catalysed by RHH-type transcriptional regulator, proline utilization regulon repressor / proline dehydrogenase / delta 1-pyrroline-5-carboxylate dehydrogenase: B840_11380.
* L-Alanine <=> Pyruvate. L-Alanine + 2-Oxoglutarate <=> Pyruvate + L-Glutamate (R00258, EC 2.6.1.2). Catalysed by alanine-synthesizing transaminase: aspC (B840_11460).
* Pyruvate => L-Alanine. L-Alanine + NAD+ + H2O <=> Pyruvate + Ammonia + NADH + H+ (R00396, EC 1.4.1.1). Catalysed by alanine dehydrogenase: ald (B840_09880).
* L-Aspartate => Oxaloacetate. L-Aspartate + H2O + Oxygen <=> Oxaloacetate + Ammonia + Hydrogen peroxide (R00357, EC 1.4.3.16). Catalysed by L-aspartate oxidase: nadB1 (B840_02170).
* L-Asparagine => L-Aspartate. L-Asparagine + H2O <=> L-Aspartate + Ammonia (R00485, EC 3.5.1.1). Catalysed by L-asparaginase: B840_08280.
* L-Aspartate => Fumarate. L-Aspartate <=> Fumarate + Ammonia (R00490, EC 4.3.1.1). Catalysed by aspartate ammonia-lyase: aspA (B840_06315).
* L-Aspartate <=> L-Asparagine. ATP + L-Aspartate + L-Glutamine + H2O <=> AMP + Diphosphate + L-Asparagine + L-Glutamate (R00578, EC 6.3.5.4). Catalysed by asparagine synthase (glutamine-hydrolysing): asnB (B840_08505).
* L-Aspartate => N6-(1,2-Dicarboxyethyl)-AMP. GTP + IMP + L-Aspartate <=> GDP + Orthophosphate + N6-(1,2-Dicarboxyethyl)-AMP (R01135, EC 6.3.4.4). Catalysed by adenylosuccinate synthase: purA (B840_11205).
* N6-(1,2-Dicarboxyethyl)-AMP => Fumarate. N6-(1,2-Dicarboxyethyl)-AMP <=> Fumarate + AMP (R01083, EC 4.3.2.2). Catalysed by adenylosuccinate lyase: purB (B840_10660).
* L-Aspartate => N-Carbamoyl-L-aspartate. Carbamoyl phosphate + L-Aspartate <=> Orthophosphate + N-Carbamoyl-L-aspartate (R01397, EC 2.1.3.2). Catalysed by aspartate carbamoyltransferase catalytic subunit: pyrB (B840_06745).
* L-Aspartate => N-(L-Arginino)succinate. ATP + L-Citrulline + L-Aspartate <=> AMP + Diphosphate + N-(L-Arginino)succinate (R01954, EC 6.3.4.5). Catalysed by argininosuccinate synthase: argG (B840_05825).
* N-(L-Arginino)succinate => Fumarate. N-(L-Arginino)succinate <=> Fumarate + L-Arginine (R01086, EC 4.3.2.1). Catalysed by argininosuccinate lyase: argH (B840_05830).
